MapMan bin: RNA processing > pre-mRNA splicing > U2-type-intron-specific major spliceosome > U5 small nuclear ribonucleoprotein particle (snRNP)
Species: Beta vulgaris
Database: MapMan bin assignment (PLAZA 5.0)
Identifier: 16.2.1.4
Parent bin: RNA processing > pre-mRNA splicing > U2-type-intron-specific major spliceosome
Child terms with annotated genes: RNA processing > pre-mRNA splicing > U2-type-intron-specific major spliceosome > U5 small nuclear ribonucleoprotein particle (snRNP) > protein factor (U5-15kDa/YLS8) (2); RNA processing > pre-mRNA splicing > U2-type-intron-specific major spliceosome > U5 small nuclear ribonucleoprotein particle (snRNP) > protein factor (SNU114/U5-116kDa) (1); RNA processing > pre-mRNA splicing > U2-type-intron-specific major spliceosome > U5 small nuclear ribonucleoprotein particle (snRNP) > protein factor (snRNP40/U5-40kDa) (1); RNA processing > pre-mRNA splicing > U2-type-intron-specific major spliceosome > U5 small nuclear ribonucleoprotein particle (snRNP) > protein factor (PRPF8/SUS2) (1); RNA processing > pre-mRNA splicing > U2-type-intron-specific major spliceosome > U5 small nuclear ribonucleoprotein particle (snRNP) > protein factor (PRPF6/PRP1/STA1) (1)

RNA processing > pre-mRNA splicing > U2-type-intron-specific major spliceosome > U5 small nuclear ribonucleoprotein particle (snRNP) > protein factor (U5-15kDa/YLS8) (2):
EL10Ac6g15041, EL10Ac9g22961

RNA processing > pre-mRNA splicing > U2-type-intron-specific major spliceosome > U5 small nuclear ribonucleoprotein particle (snRNP) > protein factor (SNU114/U5-116kDa) (1):
EL10Ac1g00674

RNA processing > pre-mRNA splicing > U2-type-intron-specific major spliceosome > U5 small nuclear ribonucleoprotein particle (snRNP) > protein factor (snRNP40/U5-40kDa) (1):
EL10Ac4g07922

RNA processing > pre-mRNA splicing > U2-type-intron-specific major spliceosome > U5 small nuclear ribonucleoprotein particle (snRNP) > protein factor (PRPF8/SUS2) (1):
EL10Ac9g21877

RNA processing > pre-mRNA splicing > U2-type-intron-specific major spliceosome > U5 small nuclear ribonucleoprotein particle (snRNP) > protein factor (PRPF6/PRP1/STA1) (1):
EL10Ac7g16358
